EMBL GEMs Sulfurimonas autotrophica DSM 16294: Valine, leucine, and isoleucine metabolism
Organism: Sulfurimonas autotrophica DSM 16294
16 reactions and 11 genes.
The model file names no subsystems; reactions are grouped by the subsystem or pathway that their identifiers have in BiGG, VMH, KEGG or MetaCyc, so a group may be only a fragment of its pathway.

1. Acetolactate synthase, EC 2.2.1.6
   H+ + 2 Pyruvate → (S)-2-Acetolactate + CO2  (cytosol)
   Genes: WP_013326895.1 and WP_013326896.1

2. Ketol-acid reductoisomerase (2,3-dihydroxy-3-methylbutanoate), EC 1.1.1.86
   (R)-2,3-Dihydroxy-3-methylbutanoate + NADP+ ⇌ (S)-2-Acetolactate + H+ + NADPH  (cytosol)
   Genes: WP_013327460.1

3. Dihydroxy-acid dehydratase (2,3-dihydroxy-3-methylbutanoate), EC 4.2.1.9
   (R)-2,3-Dihydroxy-3-methylbutanoate → 3-Methyl-2-oxobutanoate + H2O  (cytosol)
   Genes: WP_013327792.1

4. 2-isopropylmalate synthase, EC 2.3.3.13
   3-Methyl-2-oxobutanoate + Acetyl-CoA + H2O → 3-Carboxy-3-hydroxy-4-methylpentanoate + CoA + H+  (cytosol)
   Genes: WP_013327676.1

5. 2-isopropylmalate hydratase, EC 4.2.1.33
   2-Isopropylmaleate + H2O ⇌ 3-Carboxy-3-hydroxy-4-methylpentanoate  (cytosol)
   Genes: WP_013327015.1 and WP_013327883.1

6. Valine transaminase, EC 2.6.1.6
   2-Oxoglutarate + L-Valine ⇌ 3-Methyl-2-oxobutanoate + L-Glutamate  (cytosol)
   Genes: WP_013327571.1 or WP_013327659.1

7. Isoleucine transaminase, EC 2.6.1.42
   2-Oxoglutarate + L-Isoleucine ⇌ (S)-3-Methyl-2-oxopentanoate + L-Glutamate  (cytosol)
   Genes: WP_013327571.1 or WP_013327659.1

8. Leucine transaminase, EC 2.6.1.67
   2-Oxoglutarate + L-Leucine ⇌ 4-Methyl-2-oxopentanoate + L-Glutamate  (cytosol)
   Genes: WP_013327571.1

9. Leucine transaminase (irreversible), EC 2.6.1.67
   4-Methyl-2-oxopentanoate + L-Glutamate → 2-Oxoglutarate + L-Leucine  (cytosol)
   Genes: WP_013327659.1

10. 3-isopropylmalate dehydrogenase, EC 1.1.1.85
   3-Carboxy-2-hydroxy-4-methylpentanoate + NAD+ → 3-Carboxy-4-methyl-2-oxopentanoate + H+ + NADH  (cytosol)
   Genes: WP_013327014.1

11. 2-Oxo-4-methyl-3-carboxypentanoate decarboxylation, EC 1.1.1.85
   3-Carboxy-4-methyl-2-oxopentanoate + H+ → 4-Methyl-2-oxopentanoate + CO2  (cytosol)
   Genes: none (spontaneous)

12. 3-isopropylmalate dehydratase, EC 4.2.1.33
   3-Carboxy-2-hydroxy-4-methylpentanoate ⇌ 2-Isopropylmaleate + H2O  (cytosol)
   Genes: WP_013327015.1 and WP_013327883.1

13. L-threonine deaminase, EC 4.3.1.19
   L-Threonine → 2-Oxobutanoate + Ammonium  (cytosol)
   Genes: WP_013326893.1

14. 2-aceto-2-hydroxybutanoate synthase, EC 2.2.1.6
   2-Oxobutanoate + H+ + Pyruvate → (S)-2-Aceto-2-hydroxybutanoate + CO2  (cytosol)
   Genes: WP_013326895.1 and WP_013326896.1

15. Ketol-acid reductoisomerase (2-Acetolactate), EC 1.1.1.86
   (S)-2-Aceto-2-hydroxybutanoate + H+ + NADPH ⇌ (R)-2,3-Dihydroxy-3-methylpentanoate + NADP+  (cytosol)
   Genes: WP_013327460.1

16. Dihydroxy-acid dehydratase (2,3-dihydroxy-3-methylpentanoate), EC 4.2.1.9
   (R)-2,3-Dihydroxy-3-methylpentanoate → (S)-3-Methyl-2-oxopentanoate + H2O  (cytosol)
   Genes: WP_013327792.1